Valine, leucine and isoleucine degradation - Pseudoxanthomonas suwonensis 11-1
KEGG pathway psu00280
Organism: Pseudoxanthomonas suwonensis 11-1 (Prokaryotes > Bacteria > other Gammaproteobacteria > Pseudoxanthomonas)
Projected from a reference pathway through KEGG orthologs, so not all of it need apply to this organism.
Class: Metabolism > Amino acid metabolism

Leucine degradation, leucine => acetoacetate + acetyl-CoA (module M00036, partly present)
1) L-Leucine <=> 4-Methyl-2-oxopentanoate. Reaction R01090. No gene is listed for this step.
2) 4-Methyl-2-oxopentanoate + Enzyme N6-(lipoyl)lysine => [Dihydrolipoyllysine-residue (2-methylpropanoyl)transferase] S-(3-methylbutanoyl)dihydrolipoyllysine. 4-Methyl-2-oxopentanoate + Thiamin diphosphate <=> 3-Methyl-1-hydroxybutyl-ThPP + CO2 (R07601, EC 1.2.4.4). Catalysed by 2-oxoisovalerate dehydrogenase E1 component subunit alpha: Psesu_2521; 2-oxoisovalerate dehydrogenase E1 component subunit beta: Psesu_2522; 2-oxoisovalerate dehydrogenase E1 component: Psesu_1742. Then: 3-Methyl-1-hydroxybutyl-ThPP + Enzyme N6-(lipoyl)lysine <=> [Dihydrolipoyllysine-residue (2-methylpropanoyl)transferase] S-(3-methylbutanoyl)dihydrolipoyllysine + Thiamin diphosphate (R07602, EC 1.2.4.4). Catalysed by 2-oxoisovalerate dehydrogenase E1 component subunit alpha: Psesu_2521; 2-oxoisovalerate dehydrogenase E1 component subunit beta: Psesu_2522; 2-oxoisovalerate dehydrogenase E1 component: Psesu_1742.
3) [Dihydrolipoyllysine-residue (2-methylpropanoyl)transferase] S-(3-methylbutanoyl)dihydrolipoyllysine => 3-Methylbutanoyl-CoA + Enzyme N6-(dihydrolipoyl)lysine. 3-Methylbutanoyl-CoA + Enzyme N6-(dihydrolipoyl)lysine <=> CoA + [Dihydrolipoyllysine-residue (2-methylpropanoyl)transferase] S-(3-methylbutanoyl)dihydrolipoyllysine (R04097, EC 2.3.1.168). Catalysed by 2-oxoisovalerate dehydrogenase E2 component (dihydrolipoyl transacylase): Psesu_2523.
4) Enzyme N6-(dihydrolipoyl)lysine => Enzyme N6-(lipoyl)lysine. Enzyme N6-(dihydrolipoyl)lysine + NAD+ <=> Enzyme N6-(lipoyl)lysine + NADH + H+ (R07618, EC 1.8.1.4). Catalysed by dihydrolipoyl dehydrogenase: Psesu_0311, Psesu_1786.
5) From the product of step 3: 3-Methylbutanoyl-CoA => 3-Methylcrotonyl-CoA. 3-Methylbutanoyl-CoA + FAD <=> 3-Methylcrotonyl-CoA + FADH2 (R04095, EC 1.3.8.4). Catalysed by isovaleryl-CoA dehydrogenase: Psesu_1634.
6) 3-Methylcrotonyl-CoA => 3-Methylglutaconyl-CoA. ATP + 3-Methylcrotonyl-CoA + HCO3- <=> ADP + Orthophosphate + 3-Methylglutaconyl-CoA (R04138, EC 6.4.1.4). Catalysed by 3-methylcrotonyl-CoA carboxylase alpha subunit: Psesu_1647; 3-methylcrotonyl-CoA carboxylase beta subunit: Psesu_1640.
7) 3-Methylglutaconyl-CoA <=> (S)-3-Hydroxy-3-methylglutaryl-CoA. (S)-3-Hydroxy-3-methylglutaryl-CoA <=> 3-Methylglutaconyl-CoA + H2O (R02085, EC 4.2.1.18). Catalysed by methylglutaconyl-CoA hydratase: Psesu_1646.
8) (S)-3-Hydroxy-3-methylglutaryl-CoA => Acetoacetate. (S)-3-Hydroxy-3-methylglutaryl-CoA <=> Acetyl-CoA + Acetoacetate (R01360, EC 4.1.3.4). Catalysed by hydroxymethylglutaryl-CoA lyase: Psesu_1648.

Further reactions
* L-Leucine <=> 4-Methyl-2-oxopentanoate. L-Leucine + H2O + NAD+ <=> 4-Methyl-2-oxopentanoate + Ammonia + NADH + H+ (R01088, EC 1.4.1.9). Catalysed by leucine dehydrogenase: Psesu_1633.
* 3-Methyl-2-oxobutanoic acid + Thiamin diphosphate => 2-Methyl-1-hydroxypropyl-ThPP. 3-Methyl-2-oxobutanoic acid + Thiamin diphosphate <=> 2-Methyl-1-hydroxypropyl-ThPP + CO2 (R07599, EC 1.2.4.4). Catalysed by 2-oxoisovalerate dehydrogenase E1 component subunit alpha: Psesu_2521; 2-oxoisovalerate dehydrogenase E1 component subunit beta: Psesu_2522; 2-oxoisovalerate dehydrogenase E1 component: Psesu_1742.
* 2-Methyl-1-hydroxypropyl-ThPP + Enzyme N6-(lipoyl)lysine <=> [Dihydrolipoyllysine-residue (2-methylpropanoyl)transferase] S-(2-methylpropanoyl)dihydrolipoyllysine + Thiamin diphosphate (R07600, EC 1.2.4.4). Catalysed by 2-oxoisovalerate dehydrogenase E1 component subunit alpha: Psesu_2521; 2-oxoisovalerate dehydrogenase E1 component subunit beta: Psesu_2522; 2-oxoisovalerate dehydrogenase E1 component: Psesu_1742.
* (S)-3-Methyl-2-oxopentanoic acid + Thiamin diphosphate => 2-Methyl-1-hydroxybutyl-ThPP. (S)-3-Methyl-2-oxopentanoic acid + Thiamin diphosphate <=> 2-Methyl-1-hydroxybutyl-ThPP + CO2 (R07603, EC 1.2.4.4). Catalysed by 2-oxoisovalerate dehydrogenase E1 component subunit alpha: Psesu_2521; 2-oxoisovalerate dehydrogenase E1 component subunit beta: Psesu_2522; 2-oxoisovalerate dehydrogenase E1 component: Psesu_1742.
* Enzyme N6-(lipoyl)lysine + 2-Methyl-1-hydroxybutyl-ThPP => [Dihydrolipoyllysine-residue (2-methylpropanoyl)transferase] S-(2-methylbutanoyl)dihydrolipoyllysine + Thiamin diphosphate. 2-Methyl-1-hydroxybutyl-ThPP + Enzyme N6-(lipoyl)lysine <=> [Dihydrolipoyllysine-residue (2-methylpropanoyl)transferase] S-(2-methylbutanoyl)dihydrolipoyllysine + Thiamin diphosphate (R07604, EC 1.2.4.4). Catalysed by 2-oxoisovalerate dehydrogenase E1 component subunit alpha: Psesu_2521; 2-oxoisovalerate dehydrogenase E1 component subunit beta: Psesu_2522; 2-oxoisovalerate dehydrogenase E1 component: Psesu_1742.
* [Dihydrolipoyllysine-residue (2-methylpropanoyl)transferase] S-(2-methylbutanoyl)dihydrolipoyllysine => (S)-2-Methylbutanoyl-CoA + Enzyme N6-(dihydrolipoyl)lysine. (S)-2-Methylbutanoyl-CoA + Enzyme N6-(dihydrolipoyl)lysine <=> CoA + [Dihydrolipoyllysine-residue (2-methylpropanoyl)transferase] S-(2-methylbutanoyl)dihydrolipoyllysine (R03174, EC 2.3.1.168). Catalysed by 2-oxoisovalerate dehydrogenase E2 component (dihydrolipoyl transacylase): Psesu_2523.
* 2-Methylbut-2-enoyl-CoA => (2S,3S)-3-Hydroxy-2-methylbutanoyl-CoA. (2S,3S)-3-Hydroxy-2-methylbutanoyl-CoA <=> 2-Methylbut-2-enoyl-CoA + H2O (R04204, EC 4.2.1.17). Catalysed by 3-hydroxyacyl-CoA dehydrogenase / enoyl-CoA hydratase / 3-hydroxybutyryl-CoA epimerase: Psesu_1994.
* (2S,3S)-3-Hydroxy-2-methylbutanoyl-CoA <=> 2-Methylacetoacetyl-CoA. (2S,3S)-3-Hydroxy-2-methylbutanoyl-CoA + NAD+ <=> 2-Methylacetoacetyl-CoA + NADH + H+ (R04203, EC 1.1.1.35). Catalysed by 3-hydroxyacyl-CoA dehydrogenase / enoyl-CoA hydratase / 3-hydroxybutyryl-CoA epimerase: Psesu_1994.
* 2-Methylacetoacetyl-CoA => Propanoyl-CoA + Acetyl-CoA. Propanoyl-CoA + Acetyl-CoA <=> CoA + 2-Methylacetoacetyl-CoA (R00927, EC 2.3.1.16). Catalysed by acetyl-CoA acyltransferase: Psesu_1391.
* Acetyl-CoA <=> Acetoacetyl-CoA. 2 Acetyl-CoA <=> CoA + Acetoacetyl-CoA (R00238, EC 2.3.1.16, 2.3.1.9). Catalysed by acetyl-CoA C-acetyltransferase: Psesu_0097, Psesu_1637; acetyl-CoA acyltransferase: Psesu_1391.
* [Dihydrolipoyllysine-residue (2-methylpropanoyl)transferase] S-(2-methylpropanoyl)dihydrolipoyllysine => 2-Methylpropanoyl-CoA + Enzyme N6-(dihydrolipoyl)lysine. 2-Methylpropanoyl-CoA + Enzyme N6-(dihydrolipoyl)lysine <=> CoA + [Dihydrolipoyllysine-residue (2-methylpropanoyl)transferase] S-(2-methylpropanoyl)dihydrolipoyllysine (R02662, EC 2.3.1.168). Catalysed by 2-oxoisovalerate dehydrogenase E2 component (dihydrolipoyl transacylase): Psesu_2523.
* 2-Methylprop-2-enoyl-CoA => (S)-3-Hydroxyisobutyryl-CoA. 2-Methylprop-2-enoyl-CoA + H2O <=> (S)-3-Hydroxyisobutyryl-CoA (R04224, EC 4.2.1.17). Catalysed by 3-hydroxyacyl-CoA dehydrogenase / enoyl-CoA hydratase / 3-hydroxybutyryl-CoA epimerase: Psesu_1994.
* 3-Methylcrotonyl-CoA <=> 3-Hydroxyisovaleryl-CoA. 3-Hydroxyisovaleryl-CoA <=> 3-Methylcrotonyl-CoA + H2O (R04137, EC 4.2.1.17). Catalysed by 3-hydroxyacyl-CoA dehydrogenase / enoyl-CoA hydratase / 3-hydroxybutyryl-CoA epimerase: Psesu_1994.
* Acetoacetate <=> Acetoacetyl-CoA. Succinyl-CoA + Acetoacetate <=> Succinate + Acetoacetyl-CoA (R00410, EC 2.8.3.5). Catalysed by 3-oxoacid CoA-transferase subunit A: Psesu_2444; 3-oxoacid CoA-transferase subunit B: Psesu_2443.
* L-Valine <=> 3-Methyl-2-oxobutanoic acid. L-Valine + H2O + NAD+ <=> 3-Methyl-2-oxobutanoic acid + Ammonia + NADH + H+ (R01434, EC 1.4.1.9). Catalysed by leucine dehydrogenase: Psesu_1633.
* 2-Methyl-3-oxopropanoate => Propanoyl-CoA. 2-Methyl-3-oxopropanoate + CoA + NAD+ <=> Propanoyl-CoA + CO2 + NADH + H+ (R00922, EC 1.2.1.27). Catalysed by malonate-semialdehyde dehydrogenase (acetylating) / methylmalonate-semialdehyde dehydrogenase: Psesu_2114.
* L-3-Aminoisobutanoate <=> (S)-Methylmalonate semialdehyde. L-Alanine + (S)-Methylmalonate semialdehyde <=> Pyruvate + L-3-Aminoisobutanoate (R04187, EC 2.6.1.18). Catalysed by beta-alanine--pyruvate transaminase: Psesu_2112.
